A KEGG organism pathway
Organism: Candidatus Brevifilum fermentans (Prokaryotes > Bacteria > Chloroflexota > Brevifilum)
Genes are placed on KEGG's reference pathway by orthology. The organism may not use every step.
Only part of this genome's gene assignments is listed here.

Reactions
  L-Tyrosine => L-Tyrosyl-tRNA(Tyr). ATP + L-Tyrosine + tRNA(Tyr) <=> AMP + Diphosphate + L-Tyrosyl-tRNA(Tyr) (R02918, EC 6.1.1.1). Catalysed by tyrosyl-tRNA synthetase: tyrS (CFX1CAM_1522).
  L-Alanine => L-Alanyl-tRNA. ATP + L-Alanine + tRNA(Ala) <=> AMP + Diphosphate + L-Alanyl-tRNA (R03038, EC 6.1.1.7). Catalysed by alanyl-tRNA synthetase: alaS (CFX1CAM_1546).
  L-Arginine => L-Arginyl-tRNA(Arg). ATP + L-Arginine + tRNA(Arg) <=> AMP + Diphosphate + L-Arginyl-tRNA(Arg) (R03646, EC 6.1.1.19). Catalysed by arginyl-tRNA synthetase: argS (CFX1CAM_1767).
  L-Asparaginyl-tRNA(Asn) => L-Aspartyl-tRNA(Asn). L-Asparaginyl-tRNA(Asn) + L-Glutamate + Orthophosphate + ADP <=> L-Aspartyl-tRNA(Asn) + L-Glutamine + ATP + H2O (R04212, EC 6.3.5.6). Catalysed by aspartyl-tRNA(Asn)/glutamyl-tRNA(Gln) amidotransferase subunit A: gatA (CFX1CAM_2114); aspartyl-tRNA(Asn)/glutamyl-tRNA(Gln) amidotransferase subunit B: gatB (CFX1CAM_2113); aspartyl-tRNA(Asn)/glutamyl-tRNA(Gln) amidotransferase subunit C: CFX1CAM_2115.
  L-Cysteine => L-Cysteinyl-tRNA(Cys). ATP + L-Cysteine + tRNA(Cys) <=> AMP + Diphosphate + L-Cysteinyl-tRNA(Cys) (R03650, EC 6.1.1.16). Catalysed by cysteinyl-tRNA synthetase: cysS (CFX1CAM_1860).
  L-Glutamine => Glutaminyl-tRNA. ATP + L-Glutamine + tRNA(Gln) <=> AMP + Diphosphate + Glutaminyl-tRNA (R03652, EC 6.1.1.18). Catalysed by glutaminyl-tRNA synthetase: glnS (CFX1CAM_0413).
  Glutaminyl-tRNA => L-Glutamyl-tRNA(Gln). Glutaminyl-tRNA + L-Glutamate + Orthophosphate + ADP <=> L-Glutamyl-tRNA(Gln) + L-Glutamine + ATP + H2O (R03905, EC 6.3.5.7). Catalysed by aspartyl-tRNA(Asn)/glutamyl-tRNA(Gln) amidotransferase subunit A: gatA; aspartyl-tRNA(Asn)/glutamyl-tRNA(Gln) amidotransferase subunit B: gatB; aspartyl-tRNA(Asn)/glutamyl-tRNA(Gln) amidotransferase subunit C: CFX1CAM_2115.
  Glycine => Glycyl-tRNA(Gly). ATP + Glycine + tRNA(Gly) <=> AMP + Diphosphate + Glycyl-tRNA(Gly) (R03654, EC 6.1.1.14). Catalysed by glycyl-tRNA synthetase: GLYRS (CFX1CAM_0045).
  L-Histidine => L-Histidyl-tRNA(His). ATP + L-Histidine + tRNA(His) <=> AMP + Diphosphate + L-Histidyl-tRNA(His) (R03655, EC 6.1.1.21). Catalysed by histidyl-tRNA synthetase: hisS (CFX1CAM_1223).
  L-Isoleucine => L-Isoleucyl-tRNA(Ile). ATP + L-Isoleucine + tRNA(Ile) <=> AMP + Diphosphate + L-Isoleucyl-tRNA(Ile) (R03656, EC 6.1.1.5). Catalysed by isoleucyl-tRNA synthetase: ileS (CFX1CAM_1224).
  L-Leucine => L-Leucyl-tRNA. ATP + L-Leucine + tRNA(Leu) <=> AMP + Diphosphate + L-Leucyl-tRNA (R03657, EC 6.1.1.4). Catalysed by leucyl-tRNA synthetase: leuS (CFX1CAM_0320).
  L-Lysine => L-Lysyl-tRNA. ATP + L-Lysine + tRNA(Lys) <=> AMP + Diphosphate + L-Lysyl-tRNA (R03658, EC 6.1.1.6). Catalysed by lysyl-tRNA synthetase, class II: lysS (CFX1CAM_0307).
  L-Methionine => L-Methionyl-tRNA. ATP + L-Methionine + tRNA(Met) <=> AMP + Diphosphate + L-Methionyl-tRNA (R03659, EC 6.1.1.10). Catalysed by methionyl-tRNA synthetase: metG (CFX1CAM_1662).
  L-Methionyl-tRNA + 10-Formyltetrahydrofolate <=> Tetrahydrofolate + N-Formylmethionyl-tRNA (R03940, EC 2.1.2.9). Catalysed by methionyl-tRNA formyltransferase: fmt (CFX1CAM_1549).
  L-Phenylalanine => L-Phenylalanyl-tRNA(Phe). ATP + L-Phenylalanine + tRNA(Phe) <=> AMP + Diphosphate + L-Phenylalanyl-tRNA(Phe) (R03660, EC 6.1.1.20). Catalysed by phenylalanyl-tRNA synthetase alpha chain: pheS (CFX1CAM_1982); phenylalanyl-tRNA synthetase beta chain: pheT (CFX1CAM_1980).
  L-Proline => L-Prolyl-tRNA(Pro). ATP + L-Proline + tRNA(Pro) <=> AMP + Diphosphate + L-Prolyl-tRNA(Pro) (R03661, EC 6.1.1.15). Catalysed by prolyl-tRNA synthetase: proS (CFX1CAM_0358), proS (CFX1CAM_0721).
  L-Serine => L-Seryl-tRNA(Ser). ATP + L-Serine + tRNA(Ser) <=> AMP + Diphosphate + L-Seryl-tRNA(Ser) (R03662, EC 6.1.1.11). Catalysed by seryl-tRNA synthetase: serS (CFX1CAM_1862).
  L-Threonine => L-Threonyl-tRNA(Thr). ATP + L-Threonine + tRNA(Thr) <=> AMP + Diphosphate + L-Threonyl-tRNA(Thr) (R03663, EC 6.1.1.3). Catalysed by threonyl-tRNA synthetase: thrS (CFX1CAM_1983).
  L-Tryptophan => L-Tryptophanyl-tRNA(Trp). ATP + L-Tryptophan + tRNA(Trp) <=> AMP + Diphosphate + L-Tryptophanyl-tRNA(Trp) (R03664, EC 6.1.1.2). Catalysed by tryptophanyl-tRNA synthetase: trpS (CFX1CAM_1975).
  L-Valine => L-Valyl-tRNA(Val). ATP + L-Valine + tRNA(Val) <=> AMP + Diphosphate + L-Valyl-tRNA(Val) (R03665, EC 6.1.1.9). Catalysed by valyl-tRNA synthetase: valS (CFX1CAM_1000).
  L-Glutamate => L-Glutamyl-tRNA(Glu). tRNA(Glu) + L-Glutamate + ATP <=> L-Glutamyl-tRNA(Glu) + Diphosphate + AMP (R05578, EC 6.1.1.17). Catalysed by glutamyl-tRNA synthetase: gltX (CFX1CAM_1846).
  L-Serine => L-Seryl-tRNA(Sec). ATP + L-Serine + tRNA(Sec) <=> AMP + Diphosphate + L-Seryl-tRNA(Sec) (R08218, EC 6.1.1.11). Catalysed by seryl-tRNA synthetase: serS.
  L-Seryl-tRNA(Sec) => L-Selenocysteinyl-tRNA(Sec). L-Seryl-tRNA(Sec) + Selenophosphoric acid <=> L-Selenocysteinyl-tRNA(Sec) + Orthophosphate (R08219, EC 2.9.1.1). Catalysed by L-seryl-tRNA(Ser) seleniumtransferase: selA (CFX1CAM_1789).

Other genes on the map
  CFX1CAM_TRNA27: tRNA-Glu [K14224]

The pathway described above: Aminoacyl-tRNA biosynthesis - Candidatus Brevifilum fermentans
KEGG pathway abat00970
Class: Genetic Information Processing > Translation
